Protein lipoylation via endogenous pathway in Allosphingosinicella humi

Class: Protein modification. Proteins placed by automatic annotation (unreviewed entries).

Sub-pathway: protein N(6)-(lipoyl)lysine from octanoyl-[acyl-carrier-protein]
Step 1 of 2: lipoyl(octanoyl) transferase (EC 2.3.1.181). Genes: lipB (DF286_10570, A0A2U2J4I9)
  octanoyl-[ACP] + L-lysyl-[protein] = N(6)-octanoyl-L-lysyl-[protein] + holo-[ACP] + H(+) [RHEA:17665]
Step 2 of 2: lipoyl synthase (EC 2.8.1.8). Genes: lipA (DF286_13960, A0A2U2IYS7)
  [[Fe-S] cluster scaffold protein carrying a second [4Fe-4S](2+) cluster] + N(6)-octanoyl-L-lysyl-[protein] + 2 oxidized [2Fe-2S]-[ferredoxin] + 2 S-adenosyl-L-methionine + 4 H(+) = [[Fe-S] cluster scaffold protein] + N(6)-[(R)-dihydrolipoyl]-L-lysyl-[protein] + 4 Fe(3+) + 2 hydrogen sulfide + 2 5'-deoxyadenosine + 2 L-methionine + 2 reduced [2Fe-2S]-[ferredoxin] [RHEA:16585]
